pentose phosphate pathway (non-oxidative branch) II in Saccharina japonica
Subsystem of 16bestgem Saccharina japonica, a genome-scale metabolic model of Saccharina japonica. It holds 6 reactions and 28 genes.

- D-sedoheptulose 7-phosphate + diphosphate <=> D-sedoheptulose 1,7-bisphosphate + phosphate + H+ in the cytosol. RXN-21730, encoded by (SJ16394) or (SJ02434 and SJ04582).
- D-sedoheptulose 1,7-bisphosphate <=> glycerone phosphate + D-erythrose 4-phosphate in the cytosol. Sedoheptulose 1,7-bisphosphate D-glyceraldehyde-3-phosphate-lyase, encoded by (SJ17481) or (SJ13560) or (SJ02885) or (SJ12479) or (SJ00623) or (SJ22520) or (SJ09130) or (SJ09569 and SJ09130) or (SJ21513) or (SJ12479 and SJ22520) or (SJ16350 and SJ16351) or (SJ09569) or (SJ00903) or (SJ17964).
- D-erythrose 4-phosphate + D-xylulose 5-phosphate <=> β-D-fructofuranose 6-phosphate + D-glyceraldehyde 3-phosphate in the cytosol. D-Fructose 6-phosphate:D-glyceraldehyde-3-phosphate glycolaldehyde transferase, encoded by (SJ15200) or (SJ12529) or (SJ15185) or (SJ12026) or (SJ09312).
- D-sedoheptulose 7-phosphate + D-glyceraldehyde 3-phosphate <=> D-ribose 5-phosphate + D-xylulose 5-phosphate in the cytosol. Sedoheptulose-7-phosphate:D-glyceraldehyde-3-phosphate, encoded by (SJ15185) or (SJ15200) or (SJ12529) or (SJ12026) or (SJ09312).
- D-ribose 5-phosphate <=> D-ribulose 5-phosphate in the cytosol. D-Ribose-5-phosphate ketol-isomerase, encoded by (SJ00411) or (SJ10679) or (SJ07743) or (SJ21099) or (SJ07743 and SJ00411).
- D-ribulose 5-phosphate <=> D-xylulose 5-phosphate in the cytosol. D-Ribulose-5-phosphate 3-epimerase, encoded by (SJ06681) or (SJ04905) or (SJ11687) or (SJ04905 and SJ11687).